# Benzoate degradation - Halovivax ruber
KEGG pathway hru00362
Organism: Halovivax ruber (Prokaryotes > Archaea > Methanobacteriota > Halovivax)
The steps and any description are KEGG's general ones. This genome's genes are matched to them by orthology.
Class: Metabolism > Xenobiotics biodegradation and metabolism

## Reactions
* 2-Oxo-2,3-dihydrofuran-5-acetate => 3-Oxoadipate. 2-Oxo-2,3-dihydrofuran-5-acetate + H2O <=> 3-Oxoadipate (R02991, EC 3.1.1.24). Catalysed by 3-oxoadipate enol-lactonase: Halru_2516, Halru_1769.
* Catechol => 2-Hydroxymuconate semialdehyde. Catechol + Oxygen <=> 2-Hydroxymuconate semialdehyde (R00816, EC 1.13.11.2). Catalysed by catechol 2,3-dioxygenase: Halru_0552.
* 3-Oxoadipyl-CoA => Succinyl-CoA + Acetyl-CoA. Succinyl-CoA + Acetyl-CoA <=> CoA + 3-Oxoadipyl-CoA (R00829, EC 2.3.1.16). Catalysed by acetyl-CoA acyltransferase: Halru_0908, Halru_3069.
* 3-Oxopimeloyl-CoA => Glutaryl-CoA. 3-Oxopimeloyl-CoA + CoA <=> Glutaryl-CoA + Acetyl-CoA (R05586, EC 2.3.1.16). Catalysed by acetyl-CoA acyltransferase: Halru_0908, Halru_3069.
* Glutaryl-CoA => Crotonoyl-CoA. Glutaryl-CoA + Electron-transferring flavoprotein <=> Crotonoyl-CoA + Reduced electron-transferring flavoprotein + CO2 (R02488, EC 1.3.8.6). Catalysed by glutaryl-CoA dehydrogenase: Halru_2532.
* (S)-3-Hydroxybutanoyl-CoA => Acetoacetyl-CoA. (S)-3-Hydroxybutanoyl-CoA + NADP+ <=> Acetoacetyl-CoA + NADPH + H+ (R01976, EC 1.1.1.157). Catalysed by 3-hydroxybutyryl-CoA dehydrogenase: Halru_1243, Halru_1708.
* Acetoacetyl-CoA => Acetyl-CoA. 2 Acetyl-CoA <=> CoA + Acetoacetyl-CoA (R00238, EC 2.3.1.16, 2.3.1.9). Catalysed by acetyl-CoA C-acetyltransferase: Halru_1565, Halru_0219, Halru_1094; acetyl-CoA acyltransferase: Halru_0908, Halru_3069.
* 3-Sulfocatechol => 2-Hydroxymuconate. 3-Sulfocatechol + Oxygen + H2O <=> 2-Hydroxymuconate + Sulfite (R07795, EC 1.13.11.2). Catalysed by catechol 2,3-dioxygenase: Halru_0552.
